Organism: Thermococcus gorgonarius. Proteins placed by automatic annotation (unreviewed entries).

Other members. Genes: glyA (A3K92_04825, A0A2Z2M4G8)

Pathway: glycine biosynthesis (amino-acid biosynthesis) in Thermococcus gorgonarius.
